Organism: Burkholderia reimsis. Proteins placed by automatic annotation (unreviewed entries).

Member: enoyl-[acyl-carrier-protein] reductase (NADH) (EC 1.3.1.9). Genes: DPV79_25435 (A0A365QQ77)
  a 2,3-saturated acyl-[ACP] + NAD(+) = a (2E)-enoyl-[ACP] + NADH + H(+) [RHEA:10240]
Member: enoyl-[acyl-carrier-protein] reductase (NADH) (EC 1.3.1.9); trans-2-enoyl-CoA reductase (NAD(+)) (EC 1.3.1.44). Genes: fabV (DPV79_13725, A0A365QWE6)
  a 2,3-saturated acyl-[ACP] + NAD(+) = a (2E)-enoyl-[ACP] + NADH + H(+) [RHEA:10240]
  a 2,3-saturated acyl-CoA + NAD(+) = a (2E)-enoyl-CoA + NADH + H(+) [RHEA:18177]
Member: beta-ketoacyl-[acyl-carrier-protein] synthase III (EC 2.3.1.180). Genes: fabH (DPV79_05035, A0A365R0F9)
  malonyl-[ACP] + acetyl-CoA + H(+) = 3-oxobutanoyl-[ACP] + CO2 + CoA [RHEA:12080]
Member: 3-oxoacyl-[acyl-carrier-protein] reductase (EC 1.1.1.100). Genes: fabG (DPV79_05045, A0A365R156)
  a (3R)-hydroxyacyl-[ACP] + NADP(+) = a 3-oxoacyl-[ACP] + NADPH + H(+) [RHEA:17397]
Member: beta-ketoacyl-[acyl-carrier-protein] synthase I (EC 2.3.1.41); beta-ketoacyl-[acyl-carrier-protein] synthase II (EC 2.3.1.179). Genes: fabF (DPV79_25365, A0A365QPP6), fabF (DPV79_05055, A0A365R074)
  a fatty acyl-[ACP] + malonyl-[ACP] + H(+) = a 3-oxoacyl-[ACP] + holo-[ACP] + CO2 [RHEA:22836]
  (9Z)-hexadecenoyl-[ACP] + malonyl-[ACP] + H(+) = 3-oxo-(11Z)-octadecenoyl-[ACP] + holo-[ACP] + CO2 [RHEA:55040]
Other members. Genes: DPV79_38235 (A0A365QI49), DPV79_29185 (A0A365QMZ5), acpP (DPV79_05050, A0A365R066)

Pathway: fatty acid biosynthesis (lipid metabolism) in Burkholderia reimsis.
